Glycolysis in Marivirga tractuosa DSM 4126

Genome GCF_000183425.1 (Bacteroidota); 11 of 18 orthologous groups present.

- Pgi, Glucose-6-phosphate isomerase (COG0166; EC 5.3.1.9): FTRAC_RS03980 (WP_013452947.1, 339 aa), FTRAC_RS05415 (WP_013453225.1, 550 aa)
- PfkA, 6-phosphofructokinase, ATP- or PPi-dependent (COG0205; EC 2.7.1.11;EC 2.7.1.90): FTRAC_RS04530 (WP_013453052.1, 323 aa), FTRAC_RS15420 (WP_013455200.1, 326 aa)
- RbsK, 6-phosphofructokinase, ribokinase family (COG0524; EC 2.7.1.11): FTRAC_RS16400 (WP_013455397.1, 334 aa)
- Fba, Fructose bisphosphate aldolase, class II (COG0191; EC 4.1.2.13): FTRAC_RS03660 (WP_013452881.1, 353 aa)
- FbaB, Fructose bisphosphate aldolase, class IA (COG1830; EC 4.1.2.13): FTRAC_RS10320 (WP_013454190.1, 350 aa)
- TpiA, Triosephosphate isomerase (COG0149; EC 5.3.1.1): FTRAC_RS12995 (WP_013454721.1, 253 aa)
- GapA, Glyceraldehyde-3-phosphate dehydrogenase (COG0057; EC 1.2.1.12): FTRAC_RS00320 (WP_013452232.1, 331 aa), FTRAC_RS10385 (WP_013454203.1, 339 aa)
- Pgk, 3-phosphoglycerate kinase (COG0126; EC 2.7.2.3): FTRAC_RS17615 (WP_013455636.1, 395 aa)
- GpmI, Phosphoglycerate mutase, BPG-independent (COG0696; EC 5.4.2.12): FTRAC_RS10700 (WP_041650619.1, 506 aa)
- Eno, Enolase (COG0148; EC 4.2.1.11): FTRAC_RS15310 (WP_013455180.1, 424 aa)
- PykF, Pyruvate kinase (COG0469; EC 2.7.1.40): FTRAC_RS05900 (WP_013453319.1, 478 aa)
Not found in this genome: Glk (COG0837), Hxk (COG5026), OxdD (COG2140), Pfk2 (COG4809), Fba1 (COG3588), GpmA (COG0588), ApgM (COG3635)
